Pathway: alpha-Linolenic acid metabolism - Niabella soli
KEGG pathway nso00592
Organism: Niabella soli (Prokaryotes > Bacteria > Bacteroidota > Niabella)
Projected from a reference pathway through KEGG orthologs, so not all of it need apply to this organism.
Class: Metabolism > Lipid metabolism

[Reactions]
- 3-Oxo-OPC8-CoA => OPC6-CoA. OPC6-CoA + Acetyl-CoA <=> CoA + 3-Oxo-OPC8-CoA (R07891, EC 2.3.1.16). Catalysed by acetyl-CoA acyltransferase: NIASO_19780.
- 3-Oxo-OPC6-CoA => OPC4-CoA. OPC4-CoA + Acetyl-CoA <=> CoA + 3-Oxo-OPC6-CoA (R07895, EC 2.3.1.16). Catalysed by acetyl-CoA acyltransferase: NIASO_19780.
- 3-Oxo-OPC4-CoA => (+)-7-Isojasmonic acid CoA. (+)-7-Isojasmonic acid CoA + Acetyl-CoA <=> CoA + 3-Oxo-OPC4-CoA (R07899, EC 2.3.1.16). Catalysed by acetyl-CoA acyltransferase: NIASO_19780.
